# Citrate cycle (TCA cycle) - Pedobacter riviphilus
KEGG pathway prk00020
Organism: Pedobacter riviphilus (Prokaryotes > Bacteria > Bacteroidota > Pedobacter)
The steps and any description are KEGG's general ones. This genome's genes are matched to them by orthology.
Class: Metabolism > Carbohydrate metabolism

The citrate cycle (TCA cycle, Krebs cycle) is an important aerobic pathway for the final steps of the oxidation of carbohydrates and fatty acids. The cycle starts with acetyl-CoA, the activated form of acetate, derived from glycolysis and pyruvate oxidation for carbohydrates and from beta oxidation of fatty acids. The two-carbon acetyl group in acetyl-CoA is transferred to the four-carbon compound of oxaloacetate to form the six-carbon compound of citrate. In a series of reactions two carbons in citrate are oxidized to CO2 and the reaction pathway supplies NADH for use in the oxidative phosphorylation and other metabolic processes. The pathway also supplies important precursor metabolites including 2-oxoglutarate. At the end of the cycle the remaining four-carbon part is transformed back to oxaloacetate. According to the genome sequence data, many organisms seem to lack genes for the full cycle, but contain genes for specific segments.

[Citrate cycle (TCA cycle, Krebs cycle) (module M00009, complete in this genome)]
1) Acetyl-CoA + Oxaloacetate <=> Citrate. Citrate + CoA <=> Acetyl-CoA + H2O + Oxaloacetate (R00351, EC 2.3.3.1). Catalysed by citrate synthase: H9N25_08860.
2) Citrate <=> Isocitrate. Citrate <=> cis-Aconitate + H2O (R01325, EC 4.2.1.3). Catalysed by aconitate hydratase: H9N25_15960; aconitate hydratase 2 / 2-methylisocitrate dehydratase: H9N25_15955. Then: Isocitrate <=> cis-Aconitate + H2O (R01900, EC 4.2.1.3). Catalysed by aconitate hydratase: H9N25_15960; aconitate hydratase 2 / 2-methylisocitrate dehydratase: H9N25_15955. Alternatively: Citrate <=> Isocitrate (R01324, EC 4.2.1.3). Catalysed by aconitate hydratase: H9N25_15960; aconitate hydratase 2 / 2-methylisocitrate dehydratase: H9N25_15955.
3) Isocitrate => 2-Oxoglutarate. Isocitrate + NADP+ <=> Oxalosuccinate + NADPH + H+ (R01899, EC 1.1.1.42). Catalysed by isocitrate dehydrogenase: H9N25_02695. Then: Oxalosuccinate <=> 2-Oxoglutarate + CO2 (R00268, EC 1.1.1.42). Catalysed by isocitrate dehydrogenase: H9N25_02695. Alternatively: Isocitrate + NADP+ <=> 2-Oxoglutarate + CO2 + NADPH + H+ (R00267, EC 1.1.1.42). Catalysed by isocitrate dehydrogenase: H9N25_02695.
4) 2-Oxoglutarate + Enzyme N6-(lipoyl)lysine => [Dihydrolipoyllysine-residue succinyltransferase] S-succinyldihydrolipoyllysine. 2-Oxoglutarate + Thiamin diphosphate <=> 3-Carboxy-1-hydroxypropyl-ThPP + CO2 (R00621, EC 1.2.4.2). Catalysed by 2-oxoglutarate dehydrogenase E1 component: H9N25_16985. Then: 3-Carboxy-1-hydroxypropyl-ThPP + Enzyme N6-(lipoyl)lysine <=> [Dihydrolipoyllysine-residue succinyltransferase] S-succinyldihydrolipoyllysine + Thiamin diphosphate (R03316, EC 1.2.4.2). Catalysed by 2-oxoglutarate dehydrogenase E1 component: H9N25_16985. Alternatively: 2-Oxoglutarate + Enzyme N6-(lipoyl)lysine <=> [Dihydrolipoyllysine-residue succinyltransferase] S-succinyldihydrolipoyllysine + CO2 (R01700, EC 1.2.4.2). Catalysed by 2-oxoglutarate dehydrogenase E1 component: H9N25_16985.
5) [Dihydrolipoyllysine-residue succinyltransferase] S-succinyldihydrolipoyllysine <=> Succinyl-CoA + Enzyme N6-(dihydrolipoyl)lysine. Succinyl-CoA + Enzyme N6-(dihydrolipoyl)lysine <=> CoA + [Dihydrolipoyllysine-residue succinyltransferase] S-succinyldihydrolipoyllysine (R02570, EC 2.3.1.61). Catalysed by 2-oxoglutarate dehydrogenase E2 component (dihydrolipoamide succinyltransferase): H9N25_09680, odhB (H9N25_16980).
6) Enzyme N6-(dihydrolipoyl)lysine <=> Enzyme N6-(lipoyl)lysine. Enzyme N6-(dihydrolipoyl)lysine + NAD+ <=> Enzyme N6-(lipoyl)lysine + NADH + H+ (R07618, EC 1.8.1.4). Catalysed by dihydrolipoyl dehydrogenase: lpdA (H9N25_05495), lpdA (H9N25_21075), lpdA (H9N25_23025).
7) Succinyl-CoA <=> Succinate. ATP + Succinate + CoA <=> ADP + Orthophosphate + Succinyl-CoA (R00405, EC 6.2.1.5). Catalysed by succinyl-CoA synthetase alpha subunit: sucD (H9N25_15110); succinyl-CoA synthetase beta subunit: sucC (H9N25_04600).
8) Succinate <=> Fumarate. Quinone + Succinate <=> Hydroquinone + Fumarate (R02164, EC 1.3.5.1). Catalysed by succinate dehydrogenase flavoprotein subunit: H9N25_22005; succinate dehydrogenase iron-sulfur subunit: H9N25_22010; succinate dehydrogenase cytochrome b subunit: H9N25_22000.
9) Fumarate <=> (S)-Malate. (S)-Malate <=> Fumarate + H2O (R01082, EC 4.2.1.2). Catalysed by fumarate hydratase, class II: fumC (H9N25_22765).
10) (S)-Malate => Oxaloacetate. (S)-Malate + NAD+ <=> Oxaloacetate + NADH + H+ (R00342, EC 1.1.1.37). Catalysed by malate dehydrogenase: mdh (H9N25_03320). Alternatively: (S)-Malate + Quinone <=> Oxaloacetate + Hydroquinone (R00361, EC 1.1.5.4). Catalysed by malate dehydrogenase (quinone): mqo (H9N25_00485), H9N25_16645.

[Pyruvate oxidation, pyruvate => acetyl-CoA (module M00307, complete in this genome)]
1) Pyruvate + Thiamin diphosphate => 2-(alpha-Hydroxyethyl)thiamine diphosphate. Pyruvate + Thiamin diphosphate <=> 2-(alpha-Hydroxyethyl)thiamine diphosphate + CO2 (R00014, EC 1.2.4.1). Catalysed by pyruvate dehydrogenase E1 component subunit alpha: pdhA (H9N25_18895); pyruvate dehydrogenase E1 component subunit beta: H9N25_18190.
2) 2-(alpha-Hydroxyethyl)thiamine diphosphate + Enzyme N6-(lipoyl)lysine <=> [Dihydrolipoyllysine-residue acetyltransferase] S-acetyldihydrolipoyllysine + Thiamin diphosphate (R03270, EC 1.2.4.1). Catalysed by pyruvate dehydrogenase E1 component subunit alpha: pdhA; pyruvate dehydrogenase E1 component subunit beta: H9N25_18190.
3) [Dihydrolipoyllysine-residue acetyltransferase] S-acetyldihydrolipoyllysine <=> Acetyl-CoA + Enzyme N6-(dihydrolipoyl)lysine. Acetyl-CoA + Enzyme N6-(dihydrolipoyl)lysine <=> CoA + [Dihydrolipoyllysine-residue acetyltransferase] S-acetyldihydrolipoyllysine (R02569, EC 2.3.1.12). Catalysed by pyruvate dehydrogenase E2 component (dihydrolipoyllysine-residue acetyltransferase): H9N25_18900.
Alternative to steps 1-3: Pyruvate => Acetyl-CoA. Pyruvate + CoA + NAD+ <=> Acetyl-CoA + CO2 + NADH + H+ (R00209, EC 1.2.1.104). Catalysed by pyruvate dehydrogenase E1 component subunit alpha: pdhA; pyruvate dehydrogenase E1 component subunit beta: H9N25_18190; dihydrolipoyl dehydrogenase: lpdA; pyruvate dehydrogenase E2 component (dihydrolipoyllysine-residue acetyltransferase): H9N25_18900.
4) Enzyme N6-(dihydrolipoyl)lysine <=> Enzyme N6-(lipoyl)lysine. Reaction R07618 (lpdA), as in step 6 of module M00009.

[Further reactions]
Oxaloacetate => Phosphoenolpyruvate. ATP + Oxaloacetate <=> ADP + Phosphoenolpyruvate + CO2 (R00341, EC 4.1.1.49). Catalysed by phosphoenolpyruvate carboxykinase (ATP): pckA (H9N25_00475), pckA (H9N25_22415).

[Compounds on the reference map, across all species]
Pyruvate; Acetyl-CoA; 2-Oxoglutarate; Oxaloacetate; Succinate; Thiamin diphosphate; Phosphoenolpyruvate; Succinyl-CoA; Fumarate; (S)-Malate; Citrate; Isocitrate; cis-Aconitate; 2-(alpha-Hydroxyethyl)thiamine diphosphate; Oxalosuccinate; 3-Carboxy-1-hydroxypropyl-ThPP; Enzyme N6-(lipoyl)lysine; Enzyme N6-(dihydrolipoyl)lysine; [Dihydrolipoyllysine-residue succinyltransferase] S-succinyldihydrolipoyllysine; [Dihydrolipoyllysine-residue acetyltransferase] S-acetyldihydrolipoyllysine

[Modules complete in this genome]
Citrate cycle, first carbon oxidation, oxaloacetate => 2-oxoglutarate (M00010)
Citrate cycle, second carbon oxidation, 2-oxoglutarate => oxaloacetate (M00011)
Citrate cycle (TCA cycle, Krebs cycle) (M00009)
Pyruvate oxidation, pyruvate => acetyl-CoA (M00307)

[Related pathways]
Glycolysis / Gluconeogenesis; Ascorbate and aldarate metabolism; Fatty acid biosynthesis; Fatty acid degradation; Oxidative phosphorylation; Arginine biosynthesis; Alanine, aspartate and glutamate metabolism; Valine, leucine and isoleucine degradation; Tyrosine metabolism; D-Amino acid metabolism; Glyoxylate and dicarboxylate metabolism
